EMBL GEMs Alkalibacterium pelagium DSM 19183: Pentose phosphate pathway
Organism: Alkalibacterium pelagium DSM 19183
10 reactions and 11 genes.
The model file names no subsystems; reactions are grouped by the subsystem or pathway that their identifiers have in BiGG, VMH, KEGG or MetaCyc, so a group may be only a fragment of its pathway.

reaction | equation | compartment | EC | gene rule | PMID
Glucose 6-phosphate dehydrogenase | D-Glucose 6-phosphate + NADP+ ⇌ 6-phospho-D-glucono-1,5-lactone + H+ + NADPH | cytosol | 1.1.1.49 | WP_091479659.1 or WP_091481093.1 | -
6-phosphogluconolactonase | 6-phospho-D-glucono-1,5-lactone + H2O → 6-Phospho-D-gluconate + H+ | cytosol | 3.1.1.31 | WP_091478344.1 | -
6-phosphogluconate dehydratase | 6-Phospho-D-gluconate → 2-Dehydro-3-deoxy-D-gluconate 6-phosphate + H2O | cytosol | 4.2.1.12 | WP_091478594.1 | -
2-dehydro-3-deoxy-phosphogluconate aldolase | 2-Dehydro-3-deoxy-D-gluconate 6-phosphate → Glyceraldehyde 3-phosphate + Pyruvate | cytosol | 4.1.2.55 | WP_091481548.1 | -
Transketolase | Alpha-D-Ribose 5-phosphate + D-Xylulose 5-phosphate ⇌ Glyceraldehyde 3-phosphate + Sedoheptulose 7-phosphate | cytosol | 2.2.1.1 | WP_091478703.1 | -
Transketolase | D-Erythrose 4-phosphate + D-Xylulose 5-phosphate ⇌ D-Fructose 6-phosphate + Glyceraldehyde 3-phosphate | cytosol | 2.2.1.1 | WP_091478703.1 | -
Phosphogluconate dehydrogenase | 6-Phospho-D-gluconate + NADP+ → CO2 + NADPH + D-Ribulose 5-phosphate | cytosol | 1.1.1.44 | WP_091480123.1 or WP_091482339.1 | -
Ribulose 5-phosphate 3-epimerase | D-Ribulose 5-phosphate ⇌ D-Xylulose 5-phosphate | cytosol | 5.1.3.1 | WP_091478813.1 | -
Ribose-5-phosphate isomerase | Alpha-D-Ribose 5-phosphate ⇌ D-Ribulose 5-phosphate | cytosol | 5.3.1.6 | WP_091478200.1 | -
Glucose 6 phosphate isomerase | D-Glucose 6-phosphate ⇌ Beta D glucose 6 phosphate | cytosol | 5.3.1.9 | WP_091478560.1 | -